A KEGG organism pathway
Organism: Vibrio sinaloensis (Prokaryotes > Bacteria > other Gammaproteobacteria > Vibrio)
The steps and any description are KEGG's general ones. This genome's genes are matched to them by orthology.
Only part of this genome's gene assignments is listed here.

[Reaction sequence 1]
1) Oxaloacetate + Propanoyl-CoA <=> 2-Methylcitrate. 2-Methylcitrate + CoA <=> Propanoyl-CoA + Oxaloacetate + H2O (R00931, EC 2.3.3.5). Catalysed by 2-methylcitrate synthase: prpC (MTO69_07240).
2) 2-Methylcitrate => 2-Methyl-trans-aconitate. 2-Methylcitrate <=> 2-Methyl-trans-aconitate + H2O (R11263, EC 4.2.1.117). Catalysed by 2-methylcitrate dehydratase (2-methyl-trans-aconitate forming): acnD (MTO69_07235).
3) 2-Methyl-trans-aconitate <=> (Z)-But-2-ene-1,2,3-tricarboxylate (R11264, EC 5.3.3.-). Catalysed by 2-methylaconitate isomerase: prpF (MTO69_07230).
4) (Z)-But-2-ene-1,2,3-tricarboxylate <=> (2S,3R)-3-Hydroxybutane-1,2,3-tricarboxylate. (2S,3R)-3-Hydroxybutane-1,2,3-tricarboxylate <=> (Z)-But-2-ene-1,2,3-tricarboxylate + H2O (R04425, EC 4.2.1.99). Catalysed by aconitate hydratase 2 / 2-methylisocitrate dehydratase: acnB (MTO69_11310).
5) (2S,3R)-3-Hydroxybutane-1,2,3-tricarboxylate <=> Succinate. (2S,3R)-3-Hydroxybutane-1,2,3-tricarboxylate <=> Pyruvate + Succinate (R00409, EC 4.1.3.30). Catalysed by isocitrate/methylisocitrate lyase: aceA (MTO69_10515); methylisocitrate lyase: prpB (MTO69_07245).
6) Succinate => Fumarate. Quinone + Succinate <=> Hydroquinone + Fumarate (R02164, EC 1.3.5.1). Catalysed by succinate dehydrogenase flavoprotein subunit: sdhA (MTO69_09730); succinate dehydrogenase iron-sulfur subunit: MTO69_09725; succinate dehydrogenase cytochrome b subunit: sdhC (MTO69_09740); succinate dehydrogenase membrane anchor subunit: sdhD (MTO69_09735); succinate dehydrogenase flavoprotein subunit: frdA (MTO69_12560); succinate dehydrogenase iron-sulfur subunit: MTO69_12565; succinate dehydrogenase subunit C: frdC (MTO69_12570); succinate dehydrogenase subunit D: frdD (MTO69_12575).
7) Fumarate => (S)-Malate. (S)-Malate <=> Fumarate + H2O (R01082, EC 4.2.1.2). Catalysed by fumarate hydratase, class I: MTO69_05665.
8) (S)-Malate => Oxaloacetate. (S)-Malate + NAD+ <=> Oxaloacetate + NADH + H+ (R00342, EC 1.1.1.37). Catalysed by malate dehydrogenase: mdh (MTO69_01825).

[Further reactions]
- Propenoyl-CoA <=> 3-Hydroxypropionyl-CoA. 3-Hydroxypropionyl-CoA <=> Propenoyl-CoA + H2O (R03045, EC 4.2.1.17). Catalysed by 3-hydroxyacyl-CoA dehydrogenase / enoyl-CoA hydratase / 3-hydroxybutyryl-CoA epimerase: fadJ (MTO69_09090); 3-hydroxyacyl-CoA dehydrogenase / enoyl-CoA hydratase / 3-hydroxybutyryl-CoA epimerase / enoyl-CoA isomerase: fadB (MTO69_13495).
- 3-Oxopropanoate => Acetyl-CoA. 3-Oxopropanoate + CoA + NAD+ <=> Acetyl-CoA + CO2 + NADH + H+ (R00705, EC 1.2.1.18, 1.2.1.27). Catalysed by malonate-semialdehyde dehydrogenase (acetylating) / methylmalonate-semialdehyde dehydrogenase: MTO69_14625.
- 3-Oxopropanoate => Acetyl-CoA. 3-Oxopropanoate + CoA + NADP+ <=> Acetyl-CoA + CO2 + NADPH + H+ (R00706, EC 1.2.1.18). Catalysed by malonate-semialdehyde dehydrogenase (acetylating) / methylmalonate-semialdehyde dehydrogenase: MTO69_14625.
- Propanoyl-CoA <=> Propionyladenylate. Propionyladenylate + CoA <=> AMP + Propanoyl-CoA (R00926, EC 6.2.1.1, 6.2.1.17). Catalysed by acetyl-CoA synthetase: acs (MTO69_00945); propionyl-CoA synthetase: MTO69_07225.
- Propionyladenylate <=> Propanoate. ATP + Propanoate <=> Diphosphate + Propionyladenylate (R01354, EC 6.2.1.1, 6.2.1.17). Catalysed by acetyl-CoA synthetase: acs; propionyl-CoA synthetase: MTO69_07225.
- Propanoyl phosphate <=> Propanoyl-CoA. Propanoyl-CoA + Orthophosphate <=> Propanoyl phosphate + CoA (R00921, EC 2.3.1.8). Catalysed by phosphate acetyltransferase: pta (MTO69_04960).
- 2-Oxobutanoate <=> Propanoyl-CoA. 2-Oxobutanoate + CoA <=> Propanoyl-CoA + Formate (R06987, EC 2.3.1.54). Catalysed by formate C-acetyltransferase: pflB (MTO69_05165).
- Thiamin diphosphate + 2-Oxobutanoate => 2-(alpha-Hydroxypropyl)thiamine diphosphate. 2-Oxobutanoate + Thiamin diphosphate <=> 2-(alpha-Hydroxypropyl)thiamine diphosphate + CO2 (R10996, EC 1.2.4.4). Catalysed by 2-oxoisovalerate dehydrogenase E1 component subunit alpha: pdhA (MTO69_14915); 2-oxoisovalerate dehydrogenase E1 component subunit beta: MTO69_14920.
- 2-(alpha-Hydroxypropyl)thiamine diphosphate + Enzyme N6-(lipoyl)lysine <=> Enzyme N6-(S-propyldihydrolipoyl)lysine + Thiamin diphosphate (R10997, EC 1.2.4.4). Catalysed by 2-oxoisovalerate dehydrogenase E1 component subunit alpha: pdhA; 2-oxoisovalerate dehydrogenase E1 component subunit beta: MTO69_14920.
- Enzyme N6-(S-propyldihydrolipoyl)lysine => Enzyme N6-(dihydrolipoyl)lysine + Propanoyl-CoA. Propanoyl-CoA + Enzyme N6-(dihydrolipoyl)lysine <=> CoA + Enzyme N6-(S-propyldihydrolipoyl)lysine (R10998, EC 2.3.1.168). Catalysed by 2-oxoisovalerate dehydrogenase E2 component (dihydrolipoyl transacylase): MTO69_14925.
- Enzyme N6-(dihydrolipoyl)lysine => Enzyme N6-(lipoyl)lysine. Enzyme N6-(dihydrolipoyl)lysine + NAD+ <=> Enzyme N6-(lipoyl)lysine + NADH + H+ (R07618, EC 1.8.1.4). Catalysed by dihydrolipoyl dehydrogenase: lpdA (MTO69_11395).
- Propanoate <=> Propanoyl-CoA. Acetyl-CoA + Propanoate <=> Acetate + Propanoyl-CoA (R00928, EC 2.8.3.1). Catalysed by propionate CoA-transferase: MTO69_14745.
- Propanoate <=> Propanoyl phosphate. ATP + Propanoate <=> ADP + Propanoyl phosphate (R01353, EC 2.7.2.1). Catalysed by acetate kinase: MTO69_04965, MTO69_18815.
- Acetyl-CoA => Malonyl-CoA. ATP + Acetyl-CoA + HCO3- <=> ADP + Orthophosphate + Malonyl-CoA (R00742, EC 6.4.1.2). Catalysed by acetyl-CoA carboxylase, biotin carboxylase subunit: accC (MTO69_00930); acetyl-CoA carboxylase carboxyl transferase subunit alpha: accA (MTO69_03195); acetyl-CoA carboxylase carboxyl transferase subunit beta: accD (MTO69_09310); acetyl-CoA carboxylase biotin carboxyl carrier protein: accB (MTO69_00935).
- (S)-Methylmalonate semialdehyde => Propanoyl-CoA. (S)-Methylmalonate semialdehyde + CoA + NAD+ <=> Propanoyl-CoA + CO2 + NADH + H+ (R00935, EC 1.2.1.27). Catalysed by malonate-semialdehyde dehydrogenase (acetylating) / methylmalonate-semialdehyde dehydrogenase: MTO69_14625.
- Succinate <=> Succinyl-CoA. ATP + Succinate + CoA <=> ADP + Orthophosphate + Succinyl-CoA (R00405, EC 6.2.1.5). Catalysed by succinyl-CoA synthetase alpha subunit: sucD (MTO69_09705); succinyl-CoA synthetase beta subunit: sucC (MTO69_09710).
- 2-Hydroxybutanoic acid <=> 2-Oxobutanoate. 2-Hydroxybutanoic acid + NAD+ <=> 2-Oxobutanoate + NADH + H+ (R01000, EC 1.1.1.27). Catalysed by L-lactate dehydrogenase: MTO69_06110.
- Glycerone phosphate => Methylglyoxal. Glycerone phosphate <=> Methylglyoxal + Orthophosphate (R01016, EC 4.2.3.3). Catalysed by methylglyoxal synthase: MTO69_14290.
- Hydroxyacetone => Propane-1,2-diol. Propane-1,2-diol + NAD+ <=> Hydroxyacetone + NADH + H+ (R10717, EC 1.1.1.6). Catalysed by glycerol dehydrogenase: MTO69_14845.
- (S)-Lactaldehyde <=> Methylglyoxal. (S)-Lactaldehyde + NAD+ <=> Methylglyoxal + NADH + H+ (R10715, EC 1.1.1.6). Catalysed by glycerol dehydrogenase: MTO69_14845.
- (S)-Lactate <=> Lactoyl-CoA. Lactoyl-CoA + Propanoate <=> (S)-Lactate + Propanoyl-CoA (R01449, EC 2.8.3.1). Catalysed by propionate CoA-transferase: MTO69_14745.

Name of this pathway: Propanoate metabolism - Vibrio sinaloensis
KEGG pathway vsi00640
Class: Metabolism > Carbohydrate metabolism

[Modules complete in this genome]
- Methylcitrate cycle (M00982)
